EMBL GEMs Bryobacter aggregatus MPL3: PHAs Metabolism
Organism: Bryobacter aggregatus MPL3
10 reactions and 1 gene.
The model file names no subsystems; reactions are grouped by the subsystem or pathway that their identifiers have in BiGG, VMH, KEGG or MetaCyc, so a group may be only a fragment of its pathway.

reaction | equation | compartment | EC | gene rule | PMID
3HAACOAT100: 3 Hydroxyacyl ACPCoA Transacylase | (R)-3-Hydroxydecanoyl-[acyl-carrier protein] + Coenzyme A <=> Acyl carrier protein + (R)-Hydroxydecanoyl-CoA | cytosol | - | - | -
3HAACOAT120: 3 Hydroxyacyl ACPCoA Transacylase | (R)-3-Hydroxydodecanoyl-[acyl-carrier protein] + Coenzyme A <=> Acyl carrier protein + (R)-3-Hydroxydodecanoyl-CoA | cytosol | - | - | -
3HAACOAT140: 3 Hydroxyacyl ACPCoA Transacylase | (R)-3-Hydroxytetradecanoyl-[acyl-carrier protein] + Coenzyme A <=> Acyl carrier protein + (R)-3-hydroxytetradecanoyl-coa | cytosol | - | - | -
3HAACOAT60: 3 Hydroxyacyl ACPCoA Transacylase | (R)-3-Hydroxyhexanoyl-[acyl-carrier protein] + Coenzyme A <=> Acyl carrier protein + (R)-Hydroxyhexanoyl-CoA | cytosol | - | - | -
3HAACOAT80: 3 Hydroxyacyl ACPCoA Transacylase | (R)-3-Hydroxyoctanoyl-[acyl-carrier protein] + Coenzyme A <=> Acyl carrier protein + (R)-Hydroxyoctanoyl-CoA | cytosol | - | - | -
RHACOAR80: 3R  3 Hydroxyacyl CoANADP oxidoreductase | 3-Oxooctanoyl-CoA + H+ + Nicotinamide adenine dinucleotide phosphate - reduced <=> Nicotinamide adenine dinucleotide phosphate + (R)-Hydroxyoctanoyl-CoA | cytosol | 1.1.1.36 | WP_051670808.1 | -
RHACOAR60: 3R  3 Hydroxyacyl CoANADP oxidoreductase | 3-Oxohexanoyl-CoA + H+ + Nicotinamide adenine dinucleotide phosphate - reduced <=> Nicotinamide adenine dinucleotide phosphate + (R)-Hydroxyhexanoyl-CoA | cytosol | 1.1.1.36 | WP_051670808.1 | -
RHACOAR140: 3R  3 Hydroxyacyl CoANADP oxidoreductase | 3-Oxotetradecanoyl-CoA + H+ + Nicotinamide adenine dinucleotide phosphate - reduced <=> Nicotinamide adenine dinucleotide phosphate + (R)-3-hydroxytetradecanoyl-coa | cytosol | 1.1.1.36 | WP_051670808.1 | -
RHACOAR120: R  Hydroxyacyl CoANADP oxidoreductase | 3-Oxododecanoyl-CoA + H+ + Nicotinamide adenine dinucleotide phosphate - reduced <=> Nicotinamide adenine dinucleotide phosphate + (R)-3-Hydroxydodecanoyl-CoA | cytosol | - | WP_051670808.1 | -
RHACOAR100: 3R  3 Hydroxyacyl CoANADP oxidoreductase | 3-Oxodecanoyl-CoA + H+ + Nicotinamide adenine dinucleotide phosphate - reduced <=> Nicotinamide adenine dinucleotide phosphate + (R)-Hydroxydecanoyl-CoA | cytosol | 1.1.1.36 | WP_051670808.1 | -